One subsystem of EMBL GEMs Geodermatophilus taihuensis DSM 45962, a genome-scale metabolic model of Geodermatophilus taihuensis DSM 45962: 4 reactions and 4 genes.
The model file names no subsystems; reactions are grouped by the subsystem or pathway that their identifiers have in BiGG, VMH, KEGG or MetaCyc, so a group may be only a fragment of its pathway.

reaction | equation | compartment | EC | gene rule | PMID
Acyl Carrier Protein Synthase | Coenzyme A + H2O => 2 H+ + Pantetheine 4'-phosphate + Adenosine 3',5'-bisphosphate | cytosol | 3.6.1.- | WP_091558770.1 | -
2C-methyl-D-erythritol 2,4 cyclodiphosphate dehydratase | 2-C-methyl-D-erythritol 2,4-cyclodiphosphate + H+ + Ferredoxin (reduced form 4:2) => 1-hydroxy-2-methyl-2-(E)-butenyl 4-diphosphate + H2O + Ferredoxin (oxidized form 4:2) | cytosol | - | WP_091556471.1 | -
5,10-methylenetetrahydrofolate reductase (FADH2) | Flavin adenine dinucleotide reduced + H+ + 5,10-Methylenetetrahydrofolate => 5-Methyltetrahydrofolate + Flavin adenine dinucleotide oxidized | cytosol | 1.7.99.5 | WP_091560363.1 | -
Phosphopantothenate-cysteine ligase | D-4'-Phosphopantothenate + CTP + L-Cysteine => N-((R)-4-Phosphopantothenoyl)-L-cysteine + CDP + H+ + Phosphate | cytosol | 6.3.2.5 | WP_091562875.1 | -

Genes: WP_091558770.1, WP_091556471.1, WP_091560363.1, WP_091562875.1

Subsystem: Vitamins and Cofactor Biosynthesis